Organism: Elaeis guineensis
Source: MapMan bin assignment (PLAZA 5.0)

Genes assigned to this bin (2):
- p5.00_sc00174_p0026
- p5.00_sc00312_p0003

MapMan bin: Carbohydrate metabolism > nucleotide sugar biosynthesis > GDP-D-mannose biosynthesis > GDP-D-mannose pyrophosphorylase activator (KONJAC)
Identifier: 3.13.1.2
Parent bin: Carbohydrate metabolism > nucleotide sugar biosynthesis > GDP-D-mannose biosynthesis
